Pathway: Non-homologous end-joining - Ammonicoccus fulvus
KEGG pathway afuv03450
Organism: Ammonicoccus fulvus (Prokaryotes > Bacteria > Actinomycetota > Ammonicoccus)
Derived from the reference map by orthology, which does not show that the pathway is active here.
Class: Genetic Information Processing > Replication and repair

[Genes]
* AADG42_08035: Ku protein [K10979]
* ligD (AADG42_08155): (GenBank) non-homologous end-joining DNA ligase [K01971; EC 6.5.1.1]
